Organism: Solanum lycopersicum
Source: MapMan bin assignment (PLAZA 5.0)

Genes assigned to this bin (1):
- Solyc03g031560.4

MapMan bin: Lipid metabolism > lipid A biosynthesis > UDP-3-O-(3-hydroxymyristoyl)glucosamine N-acyltransferase (LpxD)
Identifier: 5.6.3
Parent bin: Lipid metabolism > lipid A biosynthesis
